Regulon: Rsa1.0_00068.1_g00018.1 targets
Species: Raphanus sativus
Database: PlantRegMap
Method: promoter motif matches that lie in conserved elements or pass the FunTFBS conservation filter

Targets with a functional binding site (FunTFBS) (185):
Rsa1.0_00002.1_g00081.1, Rsa1.0_00008.1_g00051.1, Rsa1.0_00008.1_g00052.1, Rsa1.0_00011.1_g00041.1, Rsa1.0_00014.1_g00019.1, Rsa1.0_00015.1_g00024.1, Rsa1.0_00015.1_g00049.1, Rsa1.0_00016.1_g00064.1, Rsa1.0_00018.1_g00057.1, Rsa1.0_00020.1_g00047.1, Rsa1.0_00037.1_g00004.1, Rsa1.0_00040.1_g00018.1, Rsa1.0_00056.1_g00044.1, Rsa1.0_00056.1_g00045.1, Rsa1.0_00058.1_g00014.1, Rsa1.0_00066.1_g00014.1, Rsa1.0_00071.1_g00038.1, Rsa1.0_00071.1_g00039.1, Rsa1.0_00073.1_g00028.1, Rsa1.0_00087.1_g00069.1, Rsa1.0_00089.1_g00054.1, Rsa1.0_00092.1_g00036.1, Rsa1.0_00105.1_g00027.1, Rsa1.0_00123.1_g00012.1, Rsa1.0_00123.1_g00054.1,
Rsa1.0_00145.1_g00004.1, Rsa1.0_00151.1_g00003.1, Rsa1.0_00152.1_g00034.1, Rsa1.0_00163.1_g00014.1, Rsa1.0_00183.1_g00022.1, Rsa1.0_00194.1_g00002.1, Rsa1.0_00194.1_g00004.1, Rsa1.0_00196.1_g00020.1, Rsa1.0_00204.1_g00005.1, Rsa1.0_00215.1_g00030.1, Rsa1.0_00224.1_g00014.1, Rsa1.0_00224.1_g00046.1, Rsa1.0_00236.1_g00021.1, Rsa1.0_00243.1_g00007.1, Rsa1.0_00251.1_g00047.1, Rsa1.0_00260.1_g00001.1, Rsa1.0_00265.1_g00014.1, Rsa1.0_00272.1_g00008.1, Rsa1.0_00303.1_g00009.1, Rsa1.0_00328.1_g00004.1, Rsa1.0_00343.1_g00012.1, Rsa1.0_00356.1_g00003.1, Rsa1.0_00372.1_g00005.1, Rsa1.0_00372.1_g00006.1, Rsa1.0_00380.1_g00012.1,
Rsa1.0_00384.1_g00021.1, Rsa1.0_00396.1_g00003.1, Rsa1.0_00401.1_g00003.1, Rsa1.0_00418.1_g00012.1, Rsa1.0_00427.1_g00020.1, Rsa1.0_00435.1_g00023.1, Rsa1.0_00443.1_g00005.1, Rsa1.0_00459.1_g00006.1, Rsa1.0_00470.1_g00013.1, Rsa1.0_00471.1_g00010.1, Rsa1.0_00478.1_g00007.1, Rsa1.0_00481.1_g00003.1, Rsa1.0_00482.1_g00004.1, Rsa1.0_00486.1_g00008.1, Rsa1.0_00510.1_g00004.1, Rsa1.0_00512.1_g00005.1, Rsa1.0_00512.1_g00006.1, Rsa1.0_00524.1_g00012.1, Rsa1.0_00551.1_g00002.1, Rsa1.0_00601.1_g00007.1, Rsa1.0_00611.1_g00012.1, Rsa1.0_00611.1_g00013.1, Rsa1.0_00645.1_g00013.1, Rsa1.0_00645.1_g00014.1, Rsa1.0_00657.1_g00006.1,
Rsa1.0_00661.1_g00008.1, Rsa1.0_00739.1_g00009.1, Rsa1.0_00793.1_g00012.1, Rsa1.0_00804.1_g00008.1, Rsa1.0_00867.1_g00014.1, Rsa1.0_00869.1_g00009.1, Rsa1.0_00869.1_g00010.1, Rsa1.0_00893.1_g00010.1, Rsa1.0_00914.1_g00014.1, Rsa1.0_00950.1_g00005.1, Rsa1.0_00955.1_g00004.1, Rsa1.0_01011.1_g00006.1, Rsa1.0_01036.1_g00003.1, Rsa1.0_01046.1_g00005.1, Rsa1.0_01182.1_g00002.1, Rsa1.0_01182.1_g00005.1, Rsa1.0_01182.1_g00006.1, Rsa1.0_01182.1_g00014.1, Rsa1.0_01186.1_g00012.1, Rsa1.0_01191.1_g00003.1, Rsa1.0_01218.1_g00002.1, Rsa1.0_01237.1_g00003.1, Rsa1.0_01335.1_g00007.1, Rsa1.0_01386.1_g00007.1, Rsa1.0_01419.1_g00007.1,
Rsa1.0_01429.1_g00008.1, Rsa1.0_01429.1_g00009.1, Rsa1.0_01453.1_g00006.1, Rsa1.0_01453.1_g00007.1, Rsa1.0_01453.1_g00008.1, Rsa1.0_01471.1_g00004.1, Rsa1.0_01485.1_g00002.1, Rsa1.0_01505.1_g00005.1, Rsa1.0_01537.1_g00012.1, Rsa1.0_01541.1_g00009.1, Rsa1.0_01551.1_g00002.1, Rsa1.0_01569.1_g00002.1, Rsa1.0_01591.1_g00018.1, Rsa1.0_01627.1_g00008.1, Rsa1.0_01668.1_g00004.1, Rsa1.0_01710.1_g00008.1, Rsa1.0_01719.1_g00009.1, Rsa1.0_01719.1_g00010.1, Rsa1.0_01736.1_g00005.1, Rsa1.0_01774.1_g00001.1, Rsa1.0_01783.1_g00009.1, Rsa1.0_01870.1_g00004.1, Rsa1.0_01908.1_g00006.1, Rsa1.0_01963.1_g00001.1, Rsa1.0_01983.1_g00008.1,
Rsa1.0_02004.1_g00007.1, Rsa1.0_02052.1_g00001.1, Rsa1.0_02060.1_g00002.1, Rsa1.0_02061.1_g00001.1, Rsa1.0_02064.1_g00003.1, Rsa1.0_02140.1_g00003.1, Rsa1.0_02255.1_g00001.1, Rsa1.0_02267.1_g00004.1, Rsa1.0_02271.1_g00007.1, Rsa1.0_02289.1_g00005.1, Rsa1.0_02300.1_g00003.1, Rsa1.0_02321.1_g00002.1, Rsa1.0_02358.1_g00003.1, Rsa1.0_02358.1_g00004.1, Rsa1.0_02433.1_g00008.1, Rsa1.0_02442.1_g00003.1, Rsa1.0_02462.1_g00003.1, Rsa1.0_02541.1_g00006.1, Rsa1.0_02550.1_g00002.1, Rsa1.0_02605.1_g00001.1, Rsa1.0_02648.1_g00005.1, Rsa1.0_02720.1_g00006.1, Rsa1.0_02727.1_g00003.1, Rsa1.0_02791.1_g00003.1, Rsa1.0_02834.1_g00003.1,
Rsa1.0_02834.1_g00004.1, Rsa1.0_02948.1_g00005.1, Rsa1.0_02955.1_g00003.1, Rsa1.0_03024.1_g00003.1, Rsa1.0_03087.1_g00002.1, Rsa1.0_03129.1_g00003.1, Rsa1.0_03167.1_g00002.1, Rsa1.0_03194.1_g00005.1, Rsa1.0_03269.1_g00002.1, Rsa1.0_03306.1_g00004.1, Rsa1.0_03396.1_g00002.1, Rsa1.0_03406.1_g00003.1, Rsa1.0_03427.1_g00005.1, Rsa1.0_03666.1_g00002.1, Rsa1.0_03821.1_g00003.1, Rsa1.0_03977.1_g00001.1, Rsa1.0_04021.1_g00004.1, Rsa1.0_04051.1_g00003.1, Rsa1.0_04070.1_g00002.1, Rsa1.0_04070.1_g00003.1, Rsa1.0_04071.1_g00002.1, Rsa1.0_04122.1_g00005.1, Rsa1.0_04126.1_g00004.1, Rsa1.0_04142.1_g00003.1, Rsa1.0_04387.1_g00002.1,
Rsa1.0_04493.1_g00005.1, Rsa1.0_04608.1_g00002.1, Rsa1.0_04785.1_g00001.1, Rsa1.0_05319.1_g00001.1, Rsa1.0_05746.1_g00002.1, Rsa1.0_06113.1_g00002.1, Rsa1.0_06306.1_g00002.1, Rsa1.0_06339.1_g00001.1, Rsa1.0_06716.1_g00001.1, Rsa1.0_06940.1_g00002.1

Targets with a motif in a conserved element (430):
Rsa1.0_00510.1_g00006.1, Rsa1.0_02328.1_g00004.1, Rsa1.0_05322.1_g00001.1, Rsa1.0_00415.1_g00012.1, Rsa1.0_00040.1_g00010.1, Rsa1.0_00313.1_g00003.1, Rsa1.0_06088.1_g00001.1, Rsa1.0_00829.1_g00006.1, Rsa1.0_00016.1_g00010.1, Rsa1.0_00161.1_g00035.1, Rsa1.0_00182.1_g00025.1, Rsa1.0_00088.1_g00004.1, Rsa1.0_01919.1_g00002.1, Rsa1.0_04943.1_g00001.1, Rsa1.0_02070.1_g00009.1, Rsa1.0_00152.1_g00013.1, Rsa1.0_00030.1_g00034.1, Rsa1.0_00618.1_g00014.1, Rsa1.0_01104.1_g00015.1, Rsa1.0_04896.1_g00004.1, Rsa1.0_00409.1_g00007.1, Rsa1.0_00454.1_g00010.1, Rsa1.0_06547.1_g00002.1, Rsa1.0_00243.1_g00027.1, Rsa1.0_03982.1_g00005.1,
Rsa1.0_01285.1_g00005.1, Rsa1.0_00409.1_g00012.1, Rsa1.0_00240.1_g00017.1, Rsa1.0_03912.1_g00001.1, Rsa1.0_00099.1_g00032.1, Rsa1.0_00005.1_g00023.1, Rsa1.0_00333.1_g00015.1, Rsa1.0_00104.1_g00045.1, Rsa1.0_00067.1_g00028.1, Rsa1.0_01883.1_g00004.1, Rsa1.0_02360.1_g00001.1, Rsa1.0_00248.1_g00010.1, Rsa1.0_00065.1_g00068.1, Rsa1.0_00351.1_g00034.1, Rsa1.0_00458.1_g00010.1, Rsa1.0_00318.1_g00004.1, Rsa1.0_00140.1_g00007.1, Rsa1.0_00344.1_g00019.1, Rsa1.0_00892.1_g00004.1, Rsa1.0_03900.1_g00002.1, Rsa1.0_00903.1_g00001.1, Rsa1.0_00990.1_g00012.1, Rsa1.0_00860.1_g00005.1, Rsa1.0_01727.1_g00002.1, Rsa1.0_00326.1_g00010.1,
Rsa1.0_00004.1_g00003.1, Rsa1.0_03490.1_g00003.1, Rsa1.0_01600.1_g00003.1, Rsa1.0_04662.1_g00002.1, Rsa1.0_02072.1_g00005.1, Rsa1.0_00656.1_g00012.1, Rsa1.0_03860.1_g00004.1, Rsa1.0_01153.1_g00004.1, Rsa1.0_02220.1_g00006.1, Rsa1.0_02852.1_g00002.1, Rsa1.0_00111.1_g00017.1, Rsa1.0_01463.1_g00003.1, Rsa1.0_00008.1_g00023.1, Rsa1.0_06336.1_g00001.1, Rsa1.0_00333.1_g00016.1, Rsa1.0_02273.1_g00005.1, Rsa1.0_02000.1_g00005.1, Rsa1.0_02161.1_g00009.1, Rsa1.0_00104.1_g00050.1, Rsa1.0_01308.1_g00001.1, Rsa1.0_05189.1_g00002.1, Rsa1.0_00961.1_g00007.1, Rsa1.0_05544.1_g00004.1, Rsa1.0_00005.1_g00022.1, Rsa1.0_01489.1_g00011.1,
Rsa1.0_00354.1_g00005.1, Rsa1.0_05545.1_g00002.1, Rsa1.0_00067.1_g00019.1, Rsa1.0_00128.1_g00010.1, Rsa1.0_00243.1_g00020.1, Rsa1.0_03636.1_g00003.1, Rsa1.0_00502.1_g00010.1, Rsa1.0_01580.1_g00006.1, Rsa1.0_02698.1_g00008.1, Rsa1.0_03609.1_g00003.1, Rsa1.0_01909.1_g00002.1, Rsa1.0_00022.1_g00046.1, Rsa1.0_00243.1_g00026.1, Rsa1.0_00828.1_g00009.1, Rsa1.0_00551.1_g00015.1, Rsa1.0_00920.1_g00012.1, Rsa1.0_03900.1_g00001.1, Rsa1.0_03060.1_g00002.1, Rsa1.0_05081.1_g00002.1, Rsa1.0_03422.1_g00004.1, Rsa1.0_05081.1_g00003.1, Rsa1.0_00083.1_g00033.1, Rsa1.0_00540.1_g00008.1, Rsa1.0_01700.1_g00003.1, Rsa1.0_02625.1_g00012.1,
Rsa1.0_02142.1_g00001.1, Rsa1.0_03275.1_g00004.1, Rsa1.0_00411.1_g00010.1, Rsa1.0_00273.1_g00047.1, Rsa1.0_00100.1_g00033.1, Rsa1.0_03037.1_g00006.1, Rsa1.0_00413.1_g00022.1, Rsa1.0_04940.1_g00004.1, Rsa1.0_01183.1_g00005.1, Rsa1.0_00312.1_g00002.1, Rsa1.0_00409.1_g00013.1, Rsa1.0_00858.1_g00006.1, Rsa1.0_02435.1_g00004.1, Rsa1.0_00031.1_g00022.1, Rsa1.0_04184.1_g00003.1, Rsa1.0_02453.1_g00001.1, Rsa1.0_01331.1_g00003.1, Rsa1.0_00105.1_g00025.1, Rsa1.0_01222.1_g00001.1, Rsa1.0_01203.1_g00005.1, Rsa1.0_00904.1_g00005.1, Rsa1.0_01389.1_g00006.1, Rsa1.0_00543.1_g00014.1, Rsa1.0_01515.1_g00003.1, Rsa1.0_03316.1_g00002.1,
Rsa1.0_01140.1_g00004.1, Rsa1.0_00055.1_g00042.1, Rsa1.0_00694.1_g00016.1, Rsa1.0_00038.1_g00017.1, Rsa1.0_00341.1_g00021.1, Rsa1.0_00205.1_g00044.1, Rsa1.0_00323.1_g00008.1, Rsa1.0_01528.1_g00003.1, Rsa1.0_01136.1_g00003.1, Rsa1.0_02389.1_g00006.1, Rsa1.0_00635.1_g00003.1, Rsa1.0_00303.1_g00001.1, Rsa1.0_01931.1_g00004.1, Rsa1.0_01156.1_g00009.1, Rsa1.0_01086.1_g00005.1, Rsa1.0_00269.1_g00044.1, Rsa1.0_00516.1_g00011.1, Rsa1.0_00500.1_g00013.1, Rsa1.0_00383.1_g00020.1, Rsa1.0_03598.1_g00003.1, Rsa1.0_00748.1_g00018.1, Rsa1.0_01352.1_g00010.1, Rsa1.0_02859.1_g00008.1, Rsa1.0_00139.1_g00021.1, Rsa1.0_01529.1_g00006.1,
Rsa1.0_01529.1_g00003.1, Rsa1.0_00621.1_g00003.1, Rsa1.0_00655.1_g00019.1, Rsa1.0_04109.1_g00002.1, Rsa1.0_01044.1_g00002.1, Rsa1.0_00103.1_g00008.1, Rsa1.0_05078.1_g00002.1, Rsa1.0_01072.1_g00008.1, Rsa1.0_00032.1_g00028.1, Rsa1.0_00058.1_g00024.1, Rsa1.0_00375.1_g00007.1, Rsa1.0_00065.1_g00022.1, Rsa1.0_01600.1_g00004.1, Rsa1.0_03184.1_g00004.1, Rsa1.0_00411.1_g00012.1, Rsa1.0_01964.1_g00001.1, Rsa1.0_03114.1_g00001.1, Rsa1.0_01311.1_g00007.1, Rsa1.0_04896.1_g00003.1, Rsa1.0_00017.1_g00007.1, Rsa1.0_01626.1_g00005.1, Rsa1.0_00697.1_g00005.1, Rsa1.0_00240.1_g00016.1, Rsa1.0_02463.1_g00004.1, Rsa1.0_00953.1_g00013.1,
Rsa1.0_02168.1_g00001.1, Rsa1.0_00134.1_g00003.1, Rsa1.0_00231.1_g00009.1, Rsa1.0_00236.1_g00009.1, Rsa1.0_06580.1_g00003.1, Rsa1.0_03835.1_g00002.1, Rsa1.0_00043.1_g00037.1, Rsa1.0_00357.1_g00009.1, Rsa1.0_04479.1_g00003.1, Rsa1.0_00662.1_g00012.1, Rsa1.0_00079.1_g00046.1, Rsa1.0_00474.1_g00005.1, Rsa1.0_06056.1_g00002.1, Rsa1.0_02043.1_g00012.1, Rsa1.0_00100.1_g00027.1, Rsa1.0_00647.1_g00007.1, Rsa1.0_00017.1_g00086.1, Rsa1.0_00386.1_g00018.1, Rsa1.0_01485.1_g00009.1, Rsa1.0_01018.1_g00014.1, Rsa1.0_01978.1_g00003.1, Rsa1.0_00231.1_g00010.1, Rsa1.0_00127.1_g00012.1, Rsa1.0_02456.1_g00007.1, Rsa1.0_03284.1_g00001.1,
Rsa1.0_02471.1_g00004.1, Rsa1.0_00796.1_g00009.1, Rsa1.0_00009.1_g00022.1, Rsa1.0_00081.1_g00014.1, Rsa1.0_03565.1_g00001.1, Rsa1.0_00240.1_g00020.1, Rsa1.0_01459.1_g00005.1, Rsa1.0_00277.1_g00023.1, Rsa1.0_01494.1_g00005.1, Rsa1.0_00112.1_g00025.1, Rsa1.0_03766.1_g00003.1, Rsa1.0_00635.1_g00004.1, Rsa1.0_00222.1_g00001.1, Rsa1.0_00428.1_g00003.1, Rsa1.0_05428.1_g00002.1, Rsa1.0_05353.1_g00001.1, Rsa1.0_01938.1_g00001.1, Rsa1.0_00031.1_g00021.1, Rsa1.0_00084.1_g00002.1, Rsa1.0_06712.1_g00001.1, Rsa1.0_00236.1_g00010.1, Rsa1.0_02702.1_g00001.1, Rsa1.0_04081.1_g00003.1, Rsa1.0_05340.1_g00003.1, Rsa1.0_00740.1_g00009.1,
Rsa1.0_00216.1_g00008.1, Rsa1.0_02435.1_g00003.1, Rsa1.0_02526.1_g00004.1, Rsa1.0_00124.1_g00019.1, Rsa1.0_01521.1_g00016.1, Rsa1.0_01009.1_g00008.1, Rsa1.0_00139.1_g00012.1, Rsa1.0_01468.1_g00006.1, Rsa1.0_03883.1_g00002.1, Rsa1.0_00206.1_g00001.1, Rsa1.0_00793.1_g00013.1, Rsa1.0_01001.1_g00008.1, Rsa1.0_01528.1_g00005.1, Rsa1.0_00472.1_g00002.1, Rsa1.0_00321.1_g00019.1, Rsa1.0_00093.1_g00014.1, Rsa1.0_00551.1_g00016.1, Rsa1.0_00248.1_g00009.1, Rsa1.0_00111.1_g00065.1, Rsa1.0_00273.1_g00045.1, Rsa1.0_00217.1_g00011.1, Rsa1.0_01887.1_g00004.1, Rsa1.0_00326.1_g00014.1, Rsa1.0_00026.1_g00020.1, Rsa1.0_00402.1_g00012.1,
Rsa1.0_00828.1_g00008.1, Rsa1.0_04482.1_g00002.1, Rsa1.0_00369.1_g00001.1, Rsa1.0_02226.1_g00006.1, Rsa1.0_03223.1_g00004.1, Rsa1.0_02269.1_g00002.1, Rsa1.0_00816.1_g00024.1, Rsa1.0_01763.1_g00007.1, Rsa1.0_01704.1_g00004.1, Rsa1.0_06702.1_g00001.1, Rsa1.0_00283.1_g00015.1, Rsa1.0_01724.1_g00007.1, Rsa1.0_00392.1_g00001.1, Rsa1.0_00033.1_g00052.1, Rsa1.0_00157.1_g00044.1, Rsa1.0_00238.1_g00001.1, Rsa1.0_01099.1_g00003.1, Rsa1.0_00363.1_g00013.1, Rsa1.0_00777.1_g00010.1, Rsa1.0_02706.1_g00002.1, Rsa1.0_01337.1_g00002.1, Rsa1.0_03631.1_g00008.1, Rsa1.0_01164.1_g00001.1, Rsa1.0_00045.1_g00053.1, Rsa1.0_03024.1_g00004.1,
Rsa1.0_00123.1_g00041.1, Rsa1.0_00900.1_g00010.1, Rsa1.0_02781.1_g00001.1, Rsa1.0_00740.1_g00010.1, Rsa1.0_02400.1_g00004.1, Rsa1.0_01982.1_g00002.1, Rsa1.0_02166.1_g00003.1, Rsa1.0_00221.1_g00013.1, Rsa1.0_05467.1_g00001.1, Rsa1.0_02409.1_g00010.1, Rsa1.0_00484.1_g00011.1, Rsa1.0_00786.1_g00005.1, Rsa1.0_02980.1_g00007.1, Rsa1.0_00679.1_g00010.1, Rsa1.0_00467.1_g00009.1, Rsa1.0_00472.1_g00007.1, Rsa1.0_00732.1_g00004.1, Rsa1.0_02930.1_g00006.1, Rsa1.0_03898.1_g00004.1, Rsa1.0_05502.1_g00002.1, Rsa1.0_00011.1_g00033.1, Rsa1.0_05883.1_g00002.1, Rsa1.0_03576.1_g00001.1, Rsa1.0_01147.1_g00001.1, Rsa1.0_01311.1_g00006.1,
Rsa1.0_00082.1_g00024.1, Rsa1.0_01521.1_g00015.1, Rsa1.0_00711.1_g00005.1, Rsa1.0_00332.1_g00009.1, Rsa1.0_00655.1_g00015.1, Rsa1.0_00364.1_g00008.1, Rsa1.0_00065.1_g00023.1, Rsa1.0_00300.1_g00006.1, Rsa1.0_00707.1_g00012.1, Rsa1.0_05293.1_g00003.1, Rsa1.0_01363.1_g00006.1, Rsa1.0_02143.1_g00003.1, Rsa1.0_00516.1_g00010.1, Rsa1.0_04139.1_g00001.1, Rsa1.0_02000.1_g00004.1, Rsa1.0_00016.1_g00035.1, Rsa1.0_05150.1_g00001.1, Rsa1.0_03786.1_g00004.1, Rsa1.0_00160.1_g00010.1, Rsa1.0_05838.1_g00002.1, Rsa1.0_04794.1_g00004.1, Rsa1.0_00589.1_g00017.1, Rsa1.0_01969.1_g00003.1, Rsa1.0_00944.1_g00009.1, Rsa1.0_01285.1_g00004.1,
Rsa1.0_00610.1_g00002.1, Rsa1.0_03623.1_g00005.1, Rsa1.0_01292.1_g00008.1, Rsa1.0_00396.1_g00004.1, Rsa1.0_00097.1_g00007.1, Rsa1.0_00218.1_g00003.1, Rsa1.0_00020.1_g00055.1, Rsa1.0_04398.1_g00001.1, Rsa1.0_01702.1_g00001.1, Rsa1.0_04671.1_g00002.1, Rsa1.0_03503.1_g00003.1, Rsa1.0_04691.1_g00001.1, Rsa1.0_00052.1_g00017.1, Rsa1.0_02221.1_g00009.1, Rsa1.0_04200.1_g00003.1, Rsa1.0_05748.1_g00002.1, Rsa1.0_05748.1_g00001.1, Rsa1.0_02176.1_g00004.1, Rsa1.0_00803.1_g00012.1, Rsa1.0_00040.1_g00023.1, Rsa1.0_00015.1_g00028.1, Rsa1.0_00163.1_g00011.1, Rsa1.0_00870.1_g00007.1, Rsa1.0_03292.1_g00006.1, Rsa1.0_01196.1_g00003.1,
Rsa1.0_01729.1_g00014.1, Rsa1.0_00065.1_g00061.1, Rsa1.0_00094.1_g00025.1, Rsa1.0_06980.1_g00001.1, Rsa1.0_01397.1_g00017.1, Rsa1.0_05078.1_g00003.1, Rsa1.0_02996.1_g00003.1, Rsa1.0_02962.1_g00005.1, Rsa1.0_00158.1_g00018.1, Rsa1.0_02412.1_g00002.1, Rsa1.0_00399.1_g00013.1, Rsa1.0_05181.1_g00004.1, Rsa1.0_01435.1_g00010.1, Rsa1.0_01504.1_g00004.1, Rsa1.0_02396.1_g00002.1, Rsa1.0_03281.1_g00003.1, Rsa1.0_00301.1_g00027.1, Rsa1.0_00985.1_g00006.1, Rsa1.0_00375.1_g00001.1, Rsa1.0_00543.1_g00013.1, Rsa1.0_02214.1_g00004.1, Rsa1.0_00321.1_g00018.1, Rsa1.0_04384.1_g00001.1, Rsa1.0_00095.1_g00014.1, Rsa1.0_00198.1_g00033.1,
Rsa1.0_01493.1_g00009.1, Rsa1.0_03774.1_g00005.1, Rsa1.0_02422.1_g00005.1, Rsa1.0_00629.1_g00011.1, Rsa1.0_01753.1_g00002.1, Rsa1.0_02213.1_g00005.1, Rsa1.0_00085.1_g00010.1, Rsa1.0_02045.1_g00002.1, Rsa1.0_04991.1_g00001.1, Rsa1.0_00335.1_g00012.1, Rsa1.0_01308.1_g00008.1, Rsa1.0_04218.1_g00007.1, Rsa1.0_00190.1_g00045.1, Rsa1.0_04218.1_g00008.1, Rsa1.0_00332.1_g00010.1, Rsa1.0_06430.1_g00003.1, Rsa1.0_00105.1_g00028.1, Rsa1.0_00086.1_g00024.1, Rsa1.0_00277.1_g00017.1, Rsa1.0_00841.1_g00010.1, Rsa1.0_06253.1_g00001.1, Rsa1.0_04405.1_g00003.1, Rsa1.0_02128.1_g00007.1, Rsa1.0_00542.1_g00005.1, Rsa1.0_00181.1_g00007.1,
Rsa1.0_00088.1_g00030.1, Rsa1.0_01789.1_g00007.1, Rsa1.0_00477.1_g00004.1, Rsa1.0_00089.1_g00058.1, Rsa1.0_01077.1_g00008.1, Rsa1.0_01390.1_g00008.1, Rsa1.0_05605.1_g00004.1, Rsa1.0_04479.1_g00004.1, Rsa1.0_04662.1_g00003.1, Rsa1.0_00033.1_g00036.1, Rsa1.0_00123.1_g00028.1, Rsa1.0_00042.1_g00031.1, Rsa1.0_00302.1_g00018.1, Rsa1.0_00105.1_g00026.1, Rsa1.0_00833.1_g00001.1, Rsa1.0_00628.1_g00025.1, Rsa1.0_04944.1_g00001.1, Rsa1.0_00855.1_g00007.1, Rsa1.0_03878.1_g00003.1, Rsa1.0_00960.1_g00004.1, Rsa1.0_00502.1_g00012.1, Rsa1.0_03912.1_g00002.1, Rsa1.0_00870.1_g00004.1, Rsa1.0_00748.1_g00009.1, Rsa1.0_04741.1_g00001.1,
Rsa1.0_01509.1_g00009.1, Rsa1.0_02976.1_g00003.1, Rsa1.0_00034.1_g00031.1, Rsa1.0_05189.1_g00003.1, Rsa1.0_01938.1_g00009.1
